Circadian rhythm - plant - Oryza glaberrima (African rice)
KEGG pathway ogl04712
Organism: Oryza glaberrima (African rice) (Eukaryotes > Plants > Monocots > Grass family)
Projected from a reference pathway through KEGG orthologs, so not all of it need apply to this organism.
Class: Organismal Systems > Environmental adaptation

The circadian system is an endogenous rhythm with the period of about 24 hours to provide temporal organization of biological activity. In Arabidopsis the circadian oscillator at the core of this system is composed of the interlocked feedback loop formed by the major transcriptional factors CCA1 (circadian clock associated), LHY (late elongated hypocotyl) and TOC1 (timing of cab), a pseudo response regulator (PRR). The morning-expressed CCA1/LHY Myb transcription factors suppress TOC1 expression by binding to its promoter. Moreover, CCA1/LHY activates the expression of PRR7/9 in the morning and then PRR7/9 repress the transcription of CCA1/LHY during the rest of the day. By contrast, the evening-expressed TOC1 activates the expression of CCA1/LHY.

## Interactions and regulation (reference wiring, genes placed by orthology)
* The complex of 127766153 [PHYB] + 127777410 [PIF3] induces expression of 127782536 [LHY].
* 127782536 [LHY] represses expression of 127763119 [TOC1] and 127761929 [TCP21]/127764224 [TCP21]/127766287 [TCP21].
* 127763119 [TOC1] inhibits 127761929 [TCP21]/127764224 [TCP21]/127766287 [TCP21].
* 127763119 [TOC1] represses expression of 127782933 [GI].
* 127777410 [PIF3] binds 127766153 [PHYB].
* 127776127 [ELF3]/127781893 [ELF3] inhibits 127766153 [PHYB].
* 127766153 [PHYB] changes state to 127766153 [PHYB].
* 127767774 [PRR7]/127779030 [PRR7] represses expression of 127782536 [LHY].
* 127754839 [PRR5]/127784753 [PRR5] represses expression of 127782536 [LHY].
* 127765784 [PHYA] changes state to 127765784 [PHYA].
* 127777410 [PIF3] binds 127765784 [PHYA].
* 127763727 [CRY1]/127771053 [CRY1]/127762463 [CRY2] inhibits the complex of 127761993 [RFWD2]/127764352 [RFWD2] + 127776127 [ELF3]/127781893 [ELF3] and the complex of 127761993 [RFWD2]/127764352 [RFWD2] + 127773320 [SPA1_2]/127784610 [SPA3_4].
* The complex of 127761993 [RFWD2]/127764352 [RFWD2] + 127773320 [SPA1_2]/127784610 [SPA3_4] inhibits 127762332 [HY5]/127777618 [HY5] by ubiquitination.
* The complex of 127761993 [RFWD2]/127764352 [RFWD2] + 127776127 [ELF3]/127781893 [ELF3] inhibits 127782933 [GI] by ubiquitination.
* 127782933 [GI] activates the complex of 127754771 [FKF1] + 127782933 [GI] and the complex of 127763244 [ZTL]/127775765 [ZTL] + 127782933 [GI].
* The complex of 127763244 [ZTL]/127775765 [ZTL] + 127782933 [GI] inhibits 127763119 [TOC1] by ubiquitination.

## Genes
* 127766153: phytochrome [K12121]
* 127765784: phytochrome [K12120]
* 127777410: transcription factor PHYTOCHROME INTERACTING FACTOR-LIKE 15 isoform X1 [K12126]
* 127776127: protein HEADING DATE 3B [K12125]
* 127781893: ELF3-like protein 2 isoform X1 [K12125]
* 127767774: two-component response regulator-like PRR73 [K12129]
* 127779030: two-component response regulator-like PRR37 isoform X1 [K12129]
* 127754839: two-component response regulator-like APRR3 [K12130]
* 127784753: two-component response regulator-like PRR95 [K12130]
* 127782536: protein LHY isoform X1 [K12133]
* 127766477: casein kinase II subunit alpha-2 [K03097; EC 2.7.11.1]
* 127766543: casein kinase II subunit alpha-2-like [K03097; EC 2.7.11.1]
* 127768195: casein kinase II subunit alpha-2-like [K03097; EC 2.7.11.1]
* 127779112: casein kinase II subunit alpha-2-like [K03097; EC 2.7.11.1]
* 127752903: putative casein kinase II subunit beta-4 isoform X1 [K03115]
* 127779606: putative casein kinase II subunit beta-4 isoform X1 [K03115]
* 127761929: transcription factor TCP7-like [K16221]
* 127764224: transcription factor TCP7-like [K16221]
* 127766287: transcription factor TCP21-like [K16221]
* 127763119: two-component response regulator-like PRR1 [K12127]
* 127763244: putative adagio-like protein 2 [K12115]
* 127775765: adagio-like protein 1 [K12115]
* 127782933: protein GIGANTEA [K12124]
* 127754459: chalcone synthase 1 [K00660; EC 2.3.1.74]
* 127780079: LOW QUALITY PROTEIN: chalcone synthase 2-like [K00660; EC 2.3.1.74]
* 127763727: cryptochrome-1-like isoform X1 [K12118]
* 127771053: cryptochrome-1 isoform X1 [K12118]
* 127762463: cryptochrome-1-like isoform X1 [K12119]
* 127761993: WD repeat-containing protein RUP2-like [K10143; EC 2.3.2.27]
* 127764352: E3 ubiquitin-protein ligase COP1 [K10143; EC 2.3.2.27]
* 127754771: adagio-like protein 3 isoform X1 [K12116]
* 127757579: protein TWIN SISTER of FT-like [K16223]
* 127764013: protein FLOWERING LOCUS T-like [K16223]
* 127771482: protein FLOWERING LOCUS T-like [K16223]
* 127775482: protein HEADING DATE 3A [K16223]
* 127775556: protein FLOWERING LOCUS T-like isoform X1 [K16223]
* 127783291: protein FLOWERING LOCUS T-like [K16223]
* 127784529: protein FLOWERING LOCUS T-like [K16223]
* 127773320: protein SUPPRESSOR OF PHYA-105 1-like [K16240]
* 127784610: protein SPA1-RELATED 4-like isoform X1 [K26557]
* 127762332: transcription factor HY5-like [K16241]
* 127777618: transcription factor HY5-like isoform X1 [K16241]
